# Butanoate metabolism - Thermosulfuriphilus ammonigenes
KEGG pathway tav00650
Organism: Thermosulfuriphilus ammonigenes (Prokaryotes > Bacteria > Thermodesulfobacteriota > Thermosulfuriphilus)
Derived from the reference map by orthology, which does not show that the pathway is active here.
Class: Metabolism > Carbohydrate metabolism

[Reactions]
  Pyruvate => (S)-2-Acetolactate. (S)-2-Acetolactate + CO2 <=> 2 Pyruvate (R00226, EC 2.2.1.6). Catalysed by acetolactate synthase I/II/III large subunit: ilvB (G4V39_01245); acetolactate synthase I/III small subunit: ilvN (G4V39_01250).
  Pyruvate => Acetyl-CoA. 2 Reduced ferredoxin + Acetyl-CoA + CO2 + 2 H+ <=> 2 Oxidized ferredoxin + Pyruvate + CoA (R01196, EC 1.2.7.1, 1.2.7.11). Catalysed by pyruvate ferredoxin oxidoreductase alpha subunit: porA (G4V39_08380); pyruvate ferredoxin oxidoreductase beta subunit: G4V39_08385; pyruvate ferredoxin oxidoreductase delta subunit: G4V39_08375; pyruvate ferredoxin oxidoreductase gamma subunit: G4V39_08370; 2-oxoglutarate/2-oxoacid ferredoxin oxidoreductase subunit alpha: G4V39_04010; 2-oxoglutarate/2-oxoacid ferredoxin oxidoreductase subunit beta: G4V39_04005.
  Glutaconyl-1-CoA => Crotonoyl-CoA. Glutaconyl-1-CoA <=> Crotonoyl-CoA + CO2 (R03028, EC 1.3.8.6, 7.2.4.5). Catalysed by glutaconyl-CoA/methylmalonyl-CoA decarboxylase subunit gamma: G4V39_05770.
